Organism: Gallus gallus. Proteins placed by automatic annotation (unreviewed entries).

Sub-pathway: selenocysteinyl-tRNA(Sec) from L-seryl-tRNA(Sec) (archaeal/eukaryal route)
Step 2 of 2: O-phospho-L-seryl-tRNA(Sec):L-selenocysteinyl-tRNA synthase (EC 2.9.1.2). Genes: RCJMB04_9o5 (Q5F3Q6)
  O-phospho-L-seryl-tRNA(Sec) + selenophosphate + H2O = L-selenocysteinyl-tRNA(Sec) + 2 phosphate [RHEA:25041]

Pathway: selenocysteinyl-tRNA(Sec) biosynthesis (aminoacyl-trna biosynthesis) in Gallus gallus.
